Organism: Burkholderia seminalis. Proteins placed by automatic annotation (unreviewed entries).

Sub-pathway: betaine from betaine aldehyde
Step 1 of 1: betaine-aldehyde dehydrogenase (EC 1.2.1.8); choline dehydrogenase (EC 1.1.99.1). Genes: betA (DT99_027475, A0A8A8D8R1)
  betaine aldehyde + NAD(+) + H2O = glycine betaine + NADH + 2 H(+) [RHEA:15305]
  choline + A = betaine aldehyde + AH2 [RHEA:17433]

Pathway: betaine biosynthesis via choline pathway (amine and polyamine biosynthesis) in Burkholderia seminalis.
